Heme O biosynthesis in Halopiger xanaduensis SH-6

Class: Porphyrin-containing compound metabolism. Proteins placed by automatic annotation (unreviewed entries).

Sub-pathway: heme O from protoheme
Step 1 of 1: heme o synthase (EC 2.5.1.141). Genes: ctaB (Halxa_2634, F8D901)
  heme b + (2E,6E)-farnesyl diphosphate + H2O = Fe(II)-heme o + diphosphate [RHEA:28070]
